ADP-L-glycero-beta-D-manno-heptose biosynthesis in Suttonella ornithocola

Class: Nucleotide-sugar biosynthesis. Proteins placed by automatic annotation (unreviewed entries).

Sub-pathway: ADP-L-glycero-beta-D-manno-heptose from D-glycero-beta-D-manno-heptose 7-phosphate
Step 1 of 4: D-glycero-beta-D-manno-heptose-7-phosphate kinase (EC 2.7.1.167); D-glycero-beta-D-manno-heptose 1-phosphate adenylyltransferase (EC 2.7.7.70). Genes: hldE (NCTC13337_00353, A0A380MM56)
  D-glycero-beta-D-manno-heptose 7-phosphate + ATP = D-glycero-beta-D-manno-heptose 1,7-bisphosphate + ADP + H(+) [RHEA:27473]
  D-glycero-beta-D-manno-heptose 1-phosphate + ATP + H(+) = ADP-D-glycero-beta-D-manno-heptose + diphosphate [RHEA:27465]
